EMBL GEMs Streptomyces aidingensis CGMCC 4 5739, a genome-scale metabolic model of Streptomyces aidingensis CGMCC 4 5739: subsystems with one or two reactions
The model file names no subsystems; reactions are grouped by the subsystem or pathway that their identifiers have in BiGG, VMH, KEGG or MetaCyc, so a group may be only a fragment of its pathway.

Benzoate degradation
- CoA + 3-Oxoadipyl-CoA -> Acetyl-CoA + Succinyl-CoA in the cytosol. 3-oxoadipyl-CoA thiolase (EC 2.3.1.174), encoded by WP_093837420.1 or WP_093840886.1.

Aminosugars metabolism
- N-Acetyl-D-glucosamine 6-phosphate <-> N-Acetyl-D-glucosamine 1-phosphate in the cytosol. Phosphoacetylglucosamine mutase (EC 5.4.2.3), encoded by WP_093836651.1.

Carbohydrate Metabolism
- (S)-2-Acetolactate + H+ -> CO2 + R Acetoin in the cytosol. Acetolactate decarboxylase (EC 4.1.1.5), no gene assigned.

Propanoate metabolism
- ATP + CoA + Propionate (n-C3:0) -> AMP + Propanoyl-CoA + Diphosphate in the cytosol. Acetyl-CoA synthase (propionate) (EC 6.2.1.17), encoded by WP_093838511.1 or WP_093839774.1.
- ATP + Bicarbonate + Propanoyl-CoA -> ADP + H+ + (S)-Methylmalonyl-CoA + Phosphate in the cytosol. Propionyl-CoA carboxylase (EC 6.4.1.3), encoded by WP_093839298.1.

Nucleotides
- DAMP + DATP <-> 2 DADP in the cytosol. Adenylate kinase (d form), encoded by WP_093836639.1.
- ATP + H+ + Sulfate -> Adenosine 5'-phosphosulfate + Diphosphate in the cytosol. Sulfate adenylyltransferase (EC 2.7.7.4), encoded by WP_093837976.1 and WP_093837977.1.

Purine synthesis
- Adenosine + GTP -> AMP + GDP + H+ in the cytosol. Adenosine kinase, encoded by WP_093838774.1.
- Adenosine + DGTP -> AMP + DGDP + H+ in the cytosol. Adenosine kinase, encoded by WP_093838774.1.

Coenzymes and prosthetic groups
- 5-amino-1-(5-phospho-D-ribosyl)imidazole + H2O -> 4-Amino-5-hydroxymethyl-2-methylpyrimidine + Glycolaldehyde + 0.5 O2 + Phosphate in the cytosol. 4 amino 5 hydroxymethyl 2 methylpyrimidine synthetase, encoded by WP_093840182.1.
- Dethiobiotin + 2 Sulfur -> Biotin + H+ + Hydrogen sulfide in the cytosol. Biotin synthase (EC 2.8.1.6), encoded by WP_093840449.1.

IMP Biosynthesis
- 5-amino-1-(5-phospho-D-ribosyl)imidazole + CO2 <-> 5-amino-1-(5-phospho-D-ribosyl)imidazole-4-carboxylate + H+ in the cytosol. Phosphoribosylaminoimidazole carboxylase (EC 4.1.1.21), encoded by (WP_093837361.1 and WP_093837811.1) or (WP_093837399.1 and WP_093837811.1).

Amino Acid Metabolism
- L-Alanine + H2O + NAD+ -> H+ + NADH + Ammonium + Pyruvate in the cytosol. L-alanine dehydrogenase (EC 1.4.1.1), encoded by WP_093841462.1.
- N2-Acetyl-L-ornithine + L-Glutamate <-> N-Acetyl-L-glutamate + Ornithine in the cytosol. Ornithine transacetylase (EC 2.3.1.35), encoded by WP_093836746.1 or WP_093840683.1.

Ubiquinone Biosynthesis
- 2-Demethylmenaquinone 8 + S-Adenosyl-L-methionine + H+ -> S-Adenosyl-L-homocysteine + Menaquinol 8 in the cytosol. S-adenosylmethione:2-demthylmenaquinone methyltransferase (menaquinone 8), encoded by WP_093836554.1.

Glycine, serine and threonine metabolism
- Betaine aldehyde + H2O + NAD+ -> Glycine betaine + 2 H+ + NADH in the cytosol. Betaine-aldehyde dehydrogenase (EC 1.2.1.8), encoded by WP_093837270.1.
- Glycine + H+ + Lipoylprotein -> CO2 + S Aminomethyldihydrolipoylprotein in the cytosol. Glycine-cleavage complex (EC 1.4.4.2), encoded by WP_093839785.1.

Starch and sucrose metabolism
- H2O + Cellobiose -> 2 D-Glucose in the cytosol. Beta-glucosidase (EC 3.2.1.74), encoded by WP_093837180.1.
- H2O + Maltose -> 2 D-Glucose in the cytosol. Alpha glucosidase (EC 3.2.1.20), encoded by WP_093838171.1.

Cellulose Metabolism
- Phosphate + Cellobiose <-> D-Glucose 1-phosphate + D-Glucose in the cytosol. Cellobiose phosphorylase (EC 2.4.1.20), encoded by WP_093841543.1.
- 124 H2O + Celluose (n=500 repeating units, beta-1,4 glc) -> 125 Cellulose (n=4 repeating units) in the extracellular space. Endoglucanase (beta-1,4 glc) (extracellular), encoded by WP_093840791.1.

Pyrimidine metabolism
- CTP + H+ + H2O -> Ammonium + UTP in the cytosol. DCTP deaminase (EC 3.5.4.13), encoded by WP_093840098.1.
- DUMP + H+ + 5,10-Methylenetetrahydrofolate + NADPH -> DTMP + NADP+ + 5,6,7,8-Tetrahydrofolate in the cytosol. Thymidylate synthase (FAD dependent) (EC 2.1.1.148), encoded by WP_093839620.1.

Folate biosynthesis
- Dihydroneopterin -> Glycolaldehyde + 2 Amino 4 hydroxy 6 hydroxymethyl 7 8 dihydropteridine in the cytosol. Dihydroneopterin aldolase, no gene assigned.

UTP/CTP de novo Synthesis
- (S)-Dihydroorotate + Menaquinone 6 <-> Orotate + Menaquinol 6 in the cytosol. DHORD3 (EC 1.3.3.1), encoded by WP_093839668.1.

Pyrimidine catabolism
- 5,6-dihydrouracil + H2O -> H+ + N-Carbamoyl-beta-alanine in the cytosol. Dihydropyrimidinase (5,6-dihydrouracil) (EC 3.5.2.2), no gene assigned.
- 2 H+ + H2O + N-Carbamoyl-beta-alanine -> Beta-Alanine + CO2 + Ammonium in the cytosol. B-ureidopropionase (EC 3.5.1.6), encoded by WP_093841084.1.

Riboflavin metabolism
- GTP + 3 H2O -> Formate + 2 H+ + Diphosphate + 2 5 Diamino 6 hydroxy 4 5 phosphoribosylamino pyrimidine in the cytosol. GTP cyclohydrolase II, encoded by WP_093839254.1.
- H+ + H2O + 2 5 Diamino 6 hydroxy 4 5 phosphoribosylamino pyrimidine -> 5-Amino-6-(5'-phosphoribosylamino)uracil + Ammonium in the cytosol. Diaminohydroxyphosphoribosylaminopyrimidine deaminase, encoded by WP_093839387.1.

Methane metabolism
- Formate + NAD+ -> CO2 + NADH in the cytosol. Formate dehydrogenase (EC 1.2.1.2), encoded by WP_093838095.1 and WP_093839064.1.

Wood Ljungadhl Pathway
- CO2 + H+ + Ferredoxin (reduced form 4:2) -> Formate + Ferredoxin (oxidized form 4:2) in the cytosol. Formate Dehydrogenase(Ferredoxin dependent), encoded by WP_093840872.1.

Respiratory chain
- NADP+ + Reduced ferredoxin <-> H+ + NADPH + Oxidized ferredoxin in the cytosol. FRDO (EC 1.18.1.2), encoded by WP_093836577.1 and WP_093836578.1.

One carbon pool by folate
- 5,6,7,8-Tetrahydrofolate + S Aminomethyldihydrolipoylprotein -> 5,10-Methylenetetrahydrofolate + Ammonium + Dihydrolipolprotein in the cytosol. Glycine cleavage complex (EC 2.1.2.10), encoded by WP_093839434.1 or (WP_093839433.1 and WP_093839434.1).

Glyoxylate and dicarboxylate metabolism
- Glycolate + O2 -> Glyoxylate + Hydrogen peroxide in the cytosol. Glycolate oxidase (EC 1.1.3.15), encoded by WP_093836734.1 or WP_093839291.1.
- Glyoxylate + H2O + NAD+ -> 2 H+ + NADH + Oxalate in the cytosol. Glyoxylate oxidase, encoded by WP_093836763.1 or WP_093840344.1.

Glyoxylate Metabolism
- ATP + (R)-Glycerate -> 3-Phospho-D-glycerate + ADP + H+ in the cytosol. Glycerate kinase (EC 2.7.1.31), encoded by WP_093838032.1 or WP_093840941.1.
- Glyoxylate + H+ + NADH -> Glycolate + NAD+ in the cytosol. Glycolate dehydrogenase (NAD) (EC 1.1.1.79), encoded by WP_093839402.1.

Glutathione metabolism
- 2 Reduced glutathione + Hydrogen peroxide -> Oxidized glutathione + 2 H2O in the cytosol. Glutathione peridoxase (EC 1.11.1.9), encoded by WP_093838460.1.
- ATP + 2 H2O + 5-Oxoproline -> ADP + L-Glutamate + H+ + Phosphate in the cytosol. 5-Oxoproline amidohydrolase (ATP-hydrolysing) (ir) (EC 3.5.2.9), encoded by WP_093839767.1.

Terpenoid backbone biosynthesis
- Hydroxymethylglutaryl CoA -> Acetoacetate + Acetyl-CoA in the cytosol. Hydroxymethylglutaryl-CoA lyase (EC 4.1.3.4), encoded by WP_093836948.1.

Fatty acid elongation
- Acetyl-CoA + 20 H+ + 7 Malonyl-CoA + 14 NADPH -> 7 CO2 + 8 CoA + 6 H2O + Hexadecanoate (n-C16:0) + 14 NADP+ in the cytosol. B-ketoacyl synthetase (palmitate, n-C16:0) (EC 2.3.1.85), encoded by WP_093837229.1 and WP_093840382.1.

Channel-type facilitator
- Potassium [cytosol] + H+ [extracellular space] -> H+ [cytosol] + Potassium [extracellular space]. Potassium transport out via proton antiport, encoded by WP_093837211.1 or WP_093837213.1 or WP_093837214.1 or WP_093841283.1.
- Nitrite [cytosol] -> Nitrite [extracellular space]. Nitrite transport, extracellular, encoded by WP_093837068.1.

Laminarine Metabolism
- H2O + Laminaribiose -> 2 D-Glucose in the cytosol. Laminaribiase, encoded by WP_093837180.1.
- 14 H2O + Laminarin (n=30 repeat units, beta -1,3 glc) -> 15 Laminaribiose in the extracellular space. Laminarinase (extracellular), encoded by WP_093838085.1.

Fructose and mannose metabolism
- GTP + H+ + D-Mannose 1-phosphate -> GDP-D-mannose + Diphosphate in the cytosol. Mannose 1 phosphate guanylyltransferase (EC 2.7.7.13), encoded by WP_093837706.1 or WP_093839778.1.
- NAD+ + D-Sorbitol -> D-Fructose + H+ + NADH in the cytosol. D sorbitol dehydrogenase  D fructose producing (EC 1.1.1.15), encoded by WP_093837223.1 or WP_093840591.1.

Inositol phosphate metabolism
- D-Glucose 6-phosphate -> 1D-myo-Inositol 1-phosphate in the cytosol. Myo Inositol 1 phosphate synthase (EC 5.5.1.4), encoded by WP_093840197.1.

Mannitol Metabolism
- NAD+ + D-Mannitol -> D-Fructose + H+ + NADH in the cytosol. Mannitol dehydrogenase (fructose) (EC 1.1.1.67), encoded by WP_093840591.1.
- NAD+ + D-Mannitol <-> H+ + D-Mannose + NADH in the cytosol. Mannitol dehydrogenase (EC 1.1.1.255), encoded by WP_093840591.1.

Sugar Metabolism
- Maltoheptaose -> Maltooligosyltrehalose in the cytosol. MOTS, encoded by WP_093838252.1.
- H2O + Maltooligosyltrehalose -> Maltopentaose + Trehalose in the cytosol. MOTH, encoded by WP_093838251.1.

Energy Metabolism
- 3 H+ [cytosol] + NADH [cytosol] + Ubiquinone [cytosol] -> NAD+ [cytosol] + 2 H+ [extracellular space] + Ubiquinol [cytosol]. NADH dehydrogenase, encoded by WP_093838155.1.

Nicotinate and nicotinamide metabolism
- H+ + Nicotinate + 5-Phospho-alpha-D-ribose 1-diphosphate -> Nicotinate D-ribonucleotide + Diphosphate in the cytosol. NAPRTase (EC 2.4.2.11), encoded by WP_093840521.1 or WP_093840957.1.

Purine metabolism
- ATP + IDP -> ADP + ITP in the cytosol. Nucleoside diphosphate kinase  ATPIDP (EC 2.7.4.6), encoded by WP_093837100.1.

Other
- H+ + Ammonia <-> Ammonium in the cytosol. Ammomnium proton dissociation, spontaneous (no gene).

NAD Metabolism
- H2O + NMN -> Phosphate + N Ribosylnicotinamide C11H15N2O5 in the cytosol. Nicotinamide ribonucleotide phosphohydrolase (EC 3.1.3.5), no gene assigned.

Biomass and maintenance functions
- ATP + H2O -> ADP + H+ + Phosphate in the cytosol. Nucleoside-triphosphatase (ATP) (EC 3.6.4.9), encoded by WP_093836956.1 or WP_093837993.1 or WP_093840068.1 or WP_093840723.1.
- ATP + H2O -> ADP + H+ + Phosphate in the cytosol. ATP maintenance requirement (EC 3.6.1.15, 3.6.1.3, 3.6.1.5), spontaneous (no gene).

Aromatic Acid Breakdown
- Phenylacetic acid [extracellular space] <-> Phenylacetic acid [periplasm]. Phenylacetic acid transport via outer membrane porin, encoded by WP_093839854.1.

Gluconeogenesis
- H+ + Pyruvate + Lipoamide -> CO2 + S-Acetyldihydrolipoamide in the cytosol. Pyruvate dehydrogenase (lipoamide) (EC 1.2.4.1), encoded by WP_093840925.1 or (WP_093838569.1 and WP_093840263.1).
- CoA + S-Acetyldihydrolipoamide <-> Acetyl-CoA + Dihydrolipoamide in the cytosol. Pyruvate dehydrogenase (dihydrolipoamide) reversible (EC 2.3.1.12), encoded by WP_093840265.1.

Respiration
- ATP + Diphosphate -> ADP + Inorganic triphosphate in the cytosol. Polyphosphate kinase, encoded by WP_093837863.1.

CoA Biosynthesis
- D-4'-Phosphopantothenate + ATP + L-Cysteine -> N-((R)-4-Phosphopantothenoyl)-L-cysteine + AMP + H+ + Diphosphate in the cytosol. 4'-Phosphopantothenate:L-cysteine ligase (EC 6.3.2.5), encoded by WP_093839673.1.

Vitamin B6 metabolism
- O2 + Pyridoxine -> Hydrogen peroxide + Pyridoxal in the cytosol. Pyridoxine oxidase (EC 1.4.3.5), encoded by WP_093837240.1 or WP_093837840.1.

Pyridoxine Metabolism
- 2 Hydrogen peroxide + Pyridoxamine -> 2 H2O + Ammonium + 0.5 O2 + Pyridoxal in the cytosol. Pyridoxal oxidase (EC 1.4.3.5), encoded by WP_093837840.1.

Secondary transporters
- H+ [extracellular space] + D-Sorbitol [extracellular space] -> H+ [cytosol] + D-Sorbitol [cytosol]. D sorbitol transport in via proton symport, no gene assigned.

Cofactor Metabolism
- Isochorismate + Succinic semialdehyde -> 2-Succinyl-6-hydroxy-2,4-cyclohexadiene-1-carboxylate + Pyruvate in the cytosol. SHCHCS, no gene assigned.
- Fe2+ + Sirohydrochlorin 2 -> 2 H+ + Siroheme in the cytosol. SHCHF2, encoded by WP_093840667.1.

Alanine, aspartate and glutamate metabolism
- Pyruvate + L-Serine <-> L-Alanine + Hydroxypyruvate in the cytosol. Serine-pyruvate aminotransferase (EC 2.6.1.51), no gene assigned.

Oxidoreduction of electron transfer metabolites
- H+ + NADPH + Succinyl-CoA <-> CoA + NADP+ + Succinic semialdehyde in the cytosol. Succinyl-coA reductase (NADPH) (EC 1.2.1.76), encoded by WP_093839579.1.

Cofactor and Prosthetic Group Metabolism
- Hydrogen peroxide + Reduced thioredoxin -> 2 H2O + Oxidized thioredoxin in the cytosol. Hydrogen peroxide reductase (thioredoxin) (EC 1.11.1.16), encoded by WP_093838460.1 or (WP_093838377.1 and WP_093840537.1) or (WP_093840209.1 and WP_093840537.1).

ATP-driven transport
- ATP [cytosol] + H2O [cytosol] + L-Threonine [extracellular space] -> ADP [cytosol] + H+ [cytosol] + Phosphate [cytosol] + L-Threonine [cytosol]. L-threonine transport via ABC system, encoded by (WP_093837723.1 and WP_093837726.1 and WP_093838055.1 and WP_093839067.1 and WP_093839069.1) or (WP_093837723.1 and WP_093838108.1 and WP_093839066.1 and WP_093839067.1 and WP_093839069.1).

Tryptophan metabolism
- 2-Oxoglutarate + L-Tryptophan <-> L-Glutamate + Indolepyruvate in the cytosol. Tryptophan transaminase (EC 2.6.1.27), encoded by WP_093838100.1 or WP_093839235.1 or WP_093841791.1.

UREA CYCLE
- 2 H+ + H2O + Urea -> CO2 + 2 Ammonium in the cytosol. Urease (EC 3.5.1.5), encoded by WP_093841419.1 and WP_093841420.1 and WP_093841421.1.

Transport, ABC system
- ATP [cytosol] + H2O [cytosol] + Urea [periplasm] -> ADP [cytosol] + H+ [cytosol] + Phosphate [cytosol] + Urea [cytosol]. Urea transport via ABC system (periplasm), encoded by WP_093840762.1 and WP_093840763.1 and WP_093840764.1 and WP_093840765.1 and WP_093840798.1.

Nucleotides and nucleic acids
- 2 H2O + O2 + Urate -> Allantoin + CO2 + Hydrogen peroxide in the cytosol. Uricase (EC 1.7.3.3), no gene assigned.